Organism: Helianthus annuus
Source: MapMan bin assignment (PLAZA 5.0)

Component VPS35 (4):
HanXRQChr01g0020431, HanXRQChr07g0205801, HanXRQChr11g0322091, HanXRQChr15g0483861

Component VPS29 (2):
HanXRQChr02g0056361, HanXRQChr14g0449901

Component VPS26 (2):
HanXRQChr04g0100421, HanXRQChr04g0107111

Component VPS26c (1):
HanXRQChr05g0142681

MapMan bin: Vesicle trafficking > endocytic trafficking > Retromer-mediated protein recycling > Retromer complex
Identifier: 22.4.2.1
Parent bin: Vesicle trafficking > endocytic trafficking > Retromer-mediated protein recycling
Child terms with annotated genes: Vesicle trafficking > endocytic trafficking > Retromer-mediated protein recycling > Retromer complex > component VPS35 (4); Vesicle trafficking > endocytic trafficking > Retromer-mediated protein recycling > Retromer complex > component VPS29 (2); Vesicle trafficking > endocytic trafficking > Retromer-mediated protein recycling > Retromer complex > component VPS26 (2); Vesicle trafficking > endocytic trafficking > Retromer-mediated protein recycling > Retromer complex > component VPS26c (1)
